Cell division > meiotic recombination > meiotic crossover > class I interference-sensitive crossover pathway > PP4 phosphatase complex > regulatory component PP4R2
Beta vulgaris subsp. vulgaris, MapMan bin assignment (MapMan store resource 534)

Identifier: 13.3.5.1.11.2
Parent bin: Cell division > meiotic recombination > meiotic crossover > class I interference-sensitive crossover pathway > PP4 phosphatase complex

Genes assigned to this bin (1):
- bv7_180020_dtgp
